N(7)-methylguanine-tRNA biosynthesis in Pannonibacter indicus

Class: tRNA modification. Proteins placed by automatic annotation (unreviewed entries).

Member: tRNA (guanine(46)-N(7))-methyltransferase (EC 2.1.1.33). Genes: trmB (Ga0061067_102269, A0A0K6HQU0)
  guanosine(46) in tRNA + S-adenosyl-L-methionine = N(7)-methylguanosine(46) in tRNA + S-adenosyl-L-homocysteine [RHEA:42708]
